Xylene degradation - Haloferax larsenii
KEGG pathway hls00622
Organism: Haloferax larsenii (Prokaryotes > Archaea > Methanobacteriota > Haloferax)
Derived from the reference map by orthology, which does not show that the pathway is active here.
Class: Metabolism > Xenobiotics biodegradation and metabolism

Reactions:
- 4-Methylcatechol => 2-Hydroxy-5-methyl-cis,cis-muconic semialdehyde. 4-Methylcatechol + Oxygen <=> 2-Hydroxy-5-methyl-cis,cis-muconic semialdehyde (R05295, EC 1.13.11.2). Catalysed by catechol 2,3-dioxygenase: KU306_06710.
- 2,3-Dihydroxytoluene => 2-Hydroxy-6-keto-2,4-heptadienoate. 2,3-Dihydroxytoluene + Oxygen <=> 2-Hydroxy-6-keto-2,4-heptadienoate (R04089, EC 1.13.11.2). Catalysed by catechol 2,3-dioxygenase: KU306_06710.
